A KEGG organism pathway
Organism: Acinetobacter indicus (Prokaryotes > Bacteria > other Gammaproteobacteria > Acinetobacter)
Projected from a reference pathway through KEGG orthologs, so not all of it need apply to this organism.

[Genes]
pgaC (CTZ23_10835): poly-beta-1,6 N-acetyl-D-glucosamine synthase [K11936; EC 2.4.1.-]
pgaD (CTZ23_10830): poly-beta-1,6-N-acetyl-D-glucosamine biosynthesis protein PgaD [K11937]
cysE (CTZ23_05730): serine O-acetyltransferase [K00640; EC 2.3.1.30]

The pathway described above: Exopolysaccharide biosynthesis - Acinetobacter indicus
KEGG pathway aid00543
Class: Metabolism > Glycan biosynthesis and metabolism
